# RNA biosynthesis > transcriptional regulation > Homeobox  transcription factor superfamily

Organism: Lupinus albus
Source: MapMan bin assignment (PLAZA 5.0)

RNA biosynthesis > transcriptional regulation > Homeobox  transcription factor superfamily > transcription factor (HD-ZIP I/II) (42):
Lalb_Chr02g0155251 Lalb_Chr02g0159621 Lalb_Chr02g0160071 Lalb_Chr02g0160251 Lalb_Chr04g0254291 Lalb_Chr05g0212961 Lalb_Chr05g0213831 Lalb_Chr05g0219491 Lalb_Chr05g0220441 Lalb_Chr06g0175441 Lalb_Chr06g0176081 Lalb_Chr07g0185331 Lalb_Chr07g0195531 Lalb_Chr08g0232021 Lalb_Chr09g0322621 Lalb_Chr09g0324291 Lalb_Chr09g0329351 Lalb_Chr10g0097951 Lalb_Chr10g0098131 Lalb_Chr10g0100771 Lalb_Chr11g0067231 Lalb_Chr11g0074631 Lalb_Chr12g0203991 Lalb_Chr13g0290491 Lalb_Chr13g0299791
Lalb_Chr13g0303421 Lalb_Chr14g0367961 Lalb_Chr16g0377911 Lalb_Chr16g0379041 Lalb_Chr16g0379461 Lalb_Chr16g0392611 Lalb_Chr17g0340291 Lalb_Chr17g0340521 Lalb_Chr17g0342891 Lalb_Chr18g0047961 Lalb_Chr19g0126611 Lalb_Chr19g0131971 Lalb_Chr22g0355881 Lalb_Chr23g0267701 Lalb_Chr23g0271791 Lalb_Chr23g0277551 Lalb_Chr25g0283551

RNA biosynthesis > transcriptional regulation > Homeobox  transcription factor superfamily > transcription factor (PINTOX) (1):
- Lalb_Chr23g0268731

RNA biosynthesis > transcriptional regulation > Homeobox  transcription factor superfamily > transcription factor (NDX) (2):
- Lalb_Chr22g0350011
- Lalb_Chr01g0003851

RNA biosynthesis > transcriptional regulation > Homeobox  transcription factor superfamily > transcription factor (zf-HD) (39):
- Lalb_Chr02g0146881
- Lalb_Chr02g0158541
- Lalb_Chr02g0158551
- Lalb_Chr02g0158581
- Lalb_Chr02g0158591
- Lalb_Chr02g0158601
- Lalb_Chr02g0159381
- Lalb_Chr04g0256351
- Lalb_Chr05g0212761
- Lalb_Chr05g0212771
- Lalb_Chr05g0216501
- Lalb_Chr05g0220351
- Lalb_Chr05g0221471
- Lalb_Chr05g0222171
- Lalb_Chr06g0175331
- Lalb_Chr06g0175341
- Lalb_Chr07g0176821
- Lalb_Chr07g0178051
- Lalb_Chr08g0235741
- Lalb_Chr08g0242341
- Lalb_Chr09g0322321
- Lalb_Chr09g0326031
- Lalb_Chr09g0329271
- Lalb_Chr09g0330221
- Lalb_Chr11g0065131
- Lalb_Chr12g0195881
- Lalb_Chr13g0303251
- Lalb_Chr13g0304441
- Lalb_Chr14g0370471
- Lalb_Chr16g0377771
- Lalb_Chr16g0381811
- Lalb_Chr16g0385801
- Lalb_Chr17g0340651
- Lalb_Chr17g0344391
- Lalb_Chr20g0114931
- Lalb_Chr21g0318721
- Lalb_Chr21g0318751
- Lalb_Chr23g0270131
- Lalb_Chr23g0270261

RNA biosynthesis > transcriptional regulation > Homeobox  transcription factor superfamily > transcription factor (HD-ZIP III) (10):
- Lalb_Chr03g0027391
- Lalb_Chr08g0243001
- Lalb_Chr14g0374631
- Lalb_Chr15g0088751
- Lalb_Chr18g0057951
- Lalb_Chr19g0137211
- Lalb_Chr20g0120041
- Lalb_Chr24g0394661
- Lalb_Chr24g0396121
- Lalb_Chr25g0280111

RNA biosynthesis > transcriptional regulation > Homeobox  transcription factor superfamily > transcription factor (HD-ZIP IV) (32):
Lalb_Chr01g0005611, Lalb_Chr01g0009181, Lalb_Chr02g0140921, Lalb_Chr03g0028771, Lalb_Chr03g0034391, Lalb_Chr03g0034401, Lalb_Chr03g0036291, Lalb_Chr03g0040631, Lalb_Chr03g0040641, Lalb_Chr05g0221381, Lalb_Chr06g0164851, Lalb_Chr09g0319671, Lalb_Chr09g0330191, Lalb_Chr10g0097421, Lalb_Chr14g0370401, Lalb_Chr14g0373201, Lalb_Chr14g0373211, Lalb_Chr15g0088831, Lalb_Chr16g0381131, Lalb_Chr16g0386621, Lalb_Chr16g0386821, Lalb_Chr16g0386831, Lalb_Chr17g0339971, Lalb_Chr18g0058071, Lalb_Chr18g0058081,
Lalb_Chr18g0058091, Lalb_Chr18g0058101, Lalb_Chr19g0135771, Lalb_Chr21g0304981, Lalb_Chr22g0353741, Lalb_Chr24g0393151, Lalb_Chr24g0398441

RNA biosynthesis > transcriptional regulation > Homeobox  transcription factor superfamily > transcription factor (KNOX) (18):
- Lalb_Chr16g0379961
- Lalb_Chr08g0244271
- Lalb_Chr20g0118951
- Lalb_Chr22g0355891
- Lalb_Chr24g0402061
- Lalb_Chr23g0267711
- Lalb_Chr07g0179521
- Lalb_Chr11g0070471
- Lalb_Chr09g0324701
- Lalb_Chr05g0216661
- Lalb_Chr14g0367951
- Lalb_Chr11g0072861
- Lalb_Chr11g0063611
- Lalb_Chr04g0249941
- Lalb_Chr21g0310291
- Lalb_Chr15g0087751
- Lalb_Chr05g0214751
- Lalb_Chr16g0382101

RNA biosynthesis > transcriptional regulation > Homeobox  transcription factor superfamily > transcription factor (BEL) (26):
- Lalb_Chr03g0027511
- Lalb_Chr03g0028421
- Lalb_Chr03g0042661
- Lalb_Chr05g0211721
- Lalb_Chr05g0213031
- Lalb_Chr05g0224591
- Lalb_Chr08g0245971
- Lalb_Chr08g0245981
- Lalb_Chr09g0320881
- Lalb_Chr09g0322751
- Lalb_Chr11g0062171
- Lalb_Chr11g0063111
- Lalb_Chr11g0070471
- Lalb_Chr16g0388531
- Lalb_Chr16g0390231
- Lalb_Chr19g0125081
- Lalb_Chr19g0136271
- Lalb_Chr20g0111341
- Lalb_Chr22g0350311
- Lalb_Chr22g0354541
- Lalb_Chr23g0266471
- Lalb_Chr23g0266481
- Lalb_Chr23g0267751
- Lalb_Chr24g0394761
- Lalb_Chr24g0398861
- Lalb_Chr25g0287981

RNA biosynthesis > transcriptional regulation > Homeobox  transcription factor superfamily > transcription factor (WOX) (30):
Lalb_Chr01g0003721, Lalb_Chr02g0157471, Lalb_Chr03g0026731, Lalb_Chr03g0042161, Lalb_Chr04g0250731, Lalb_Chr05g0212411, Lalb_Chr05g0219591, Lalb_Chr05g0221701, Lalb_Chr09g0321791, Lalb_Chr09g0327921, Lalb_Chr09g0328601, Lalb_Chr11g0062671, Lalb_Chr14g0364921, Lalb_Chr14g0368561, Lalb_Chr14g0370731, Lalb_Chr14g0375061, Lalb_Chr15g0084241, Lalb_Chr16g0377531, Lalb_Chr16g0384161, Lalb_Chr16g0385071, Lalb_Chr16g0387021, Lalb_Chr17g0336211, Lalb_Chr18g0052701, Lalb_Chr18g0059291, Lalb_Chr19g0125381,
Lalb_Chr21g0307381, Lalb_Chr22g0353401, Lalb_Chr22g0358571, Lalb_Chr23g0265691, Lalb_Chr24g0399361

RNA biosynthesis > transcriptional regulation > Homeobox  transcription factor superfamily > transcription factor (HOX) (3):
Lalb_Chr10g0106321, Lalb_Chr17g0347981, Lalb_Chr04g0249181

RNA biosynthesis > transcriptional regulation > Homeobox  transcription factor superfamily > transcription factor (PHD) (3):
Lalb_Chr13g0300011, Lalb_Chr11g0074731, Lalb_Chr02g0145201

RNA biosynthesis > transcriptional regulation > Homeobox  transcription factor superfamily > transcription factor (LD) (3):
- Lalb_Chr15g0078671
- Lalb_Chr18g0047261
- Lalb_Chr18g0047271

Identifier: 15.5.3
Parent bin: RNA biosynthesis > transcriptional regulation
Child terms with annotated genes: RNA biosynthesis > transcriptional regulation > Homeobox  transcription factor superfamily > transcription factor (HD-ZIP I/II) (42); RNA biosynthesis > transcriptional regulation > Homeobox  transcription factor superfamily > transcription factor (PINTOX) (1); RNA biosynthesis > transcriptional regulation > Homeobox  transcription factor superfamily > transcription factor (NDX) (2); RNA biosynthesis > transcriptional regulation > Homeobox  transcription factor superfamily > transcription factor (zf-HD) (39); RNA biosynthesis > transcriptional regulation > Homeobox  transcription factor superfamily > transcription factor (HD-ZIP III) (10); RNA biosynthesis > transcriptional regulation > Homeobox  transcription factor superfamily > transcription factor (HD-ZIP IV) (32); RNA biosynthesis > transcriptional regulation > Homeobox  transcription factor superfamily > transcription factor (KNOX) (18); RNA biosynthesis > transcriptional regulation > Homeobox  transcription factor superfamily > transcription factor (BEL) (26); RNA biosynthesis > transcriptional regulation > Homeobox  transcription factor superfamily > transcription factor (WOX) (30); RNA biosynthesis > transcriptional regulation > Homeobox  transcription factor superfamily > transcription factor (HOX) (3); RNA biosynthesis > transcriptional regulation > Homeobox  transcription factor superfamily > transcription factor (PHD) (3); RNA biosynthesis > transcriptional regulation > Homeobox  transcription factor superfamily > transcription factor (LD) (3)
